One subsystem of EMBL GEMs Polaribacter vadi LPB0003, a genome-scale metabolic model of Polaribacter vadi LPB0003: 5 reactions and 6 genes.
The model file names no subsystems; reactions are grouped by the subsystem or pathway that their identifiers have in BiGG, VMH, KEGG or MetaCyc, so a group may be only a fragment of its pathway.

reaction | equation | compartment | EC | gene rule | PMID
Alanine racemase | L-Alanine <-> D-Alanine | cytosol | 5.1.1.1 | WP_065320001.1 | -
L-alanine transaminase | 2-Oxoglutarate + L-Alanine <-> L-Glutamate + Pyruvate | cytosol | 2.6.1.2 | WP_065319099.1 | -
Aspartate transaminase | 2-Oxoglutarate + L-Aspartate <-> L-Glutamate + Oxaloacetate | cytosol | 2.6.1.1 | WP_065319099.1 or WP_065320460.1 or WP_065320538.1 | -
L-asparaginase | L-Asparagine + H2O -> L-Aspartate + Ammonium | cytosol | 3.5.1.38 | WP_065317835.1 or WP_065319455.1 | -
L-asparaginase | L-Asparagine + H2O -> L-Aspartate + Ammonium | periplasm | 3.5.1.38 | WP_065317835.1 | -

Genes: WP_065320001.1, WP_065319099.1, WP_065317835.1, WP_065319455.1, WP_065320460.1, WP_065320538.1

Subsystem: Alanine and Aspartate Metabolism